One subsystem of EMBL GEMs Curvibacter lanceolatus ATCC 14669, a genome-scale metabolic model of Curvibacter lanceolatus ATCC 14669: 6 reactions and 6 genes.
The model file names no subsystems; reactions are grouped by the subsystem or pathway that their identifiers have in BiGG, VMH, KEGG or MetaCyc, so a group may be only a fragment of its pathway.

- CoA + 4 H+ + O-Succinylbenzoyl-CoA <=> Succinyl-CoA + Benzoyl-CoA in the cytosol. Benzoylsuccinyl-CoA thiolase, no gene assigned.
- H2O + NAD+ + Benzaldehyde => 2 H+ + NADH + Benzoate in the cytosol. Benzaldehyde dehydrogenase (EC 1.2.1.29), encoded by WP_019572289.1.
- ATP + CoA + 4 H+ + Benzoate => AMP + Diphosphate + Benzoyl-CoA in the cytosol. Benzoate CoA ligase (EC 6.2.1.25), encoded by WP_019577090.1.
- H2O + NAD+ + 4-Hydroxybenzaldehyde => 4-Hydroxybenzoate + 2 H+ + NADH in the cytosol. VNDH 2 (EC 1.2.1.64), encoded by WP_031256663.1.
- 4-Hydroxybenzoate + ATP + CoA => AMP + Diphosphate + 4 hydroxybenoyl CoA in the cytosol. 4-hydroxybenzoate--coenzyme A ligase (EC 6.2.1.27), encoded by WP_019577090.1.
- 6 H+ + 4 hydroxybenoyl CoA + Ferredoxin (reduced form 4:2) => H2O + Benzoyl-CoA + Ferredoxin (oxidized form 4:2) in the cytosol. 4-hydroxybenzoylCoA reducatse, encoded by WP_019573596.1 and WP_019576009.1 and WP_019578111.1.

Genes: WP_019573596.1, WP_019576009.1, WP_019578111.1, WP_019577090.1, WP_019572289.1, WP_031256663.1

Subsystem: Aromatic Compound degradation